L-asparagine biosynthesis in Bursaphelenchus xylophilus

Class: Amino-acid biosynthesis. Proteins placed by automatic annotation (unreviewed entries).

Sub-pathway: L-asparagine from L-aspartate (L-Gln route)
Step 1 of 1: asparagine synthase (glutamine-hydrolyzing) (EC 6.3.5.4). Genes: BXYJ_LOCUS11862 (A0A1I7RS79), BXYJ_LOCUS6879 (A0A7I8WIK9)
  L-aspartate + L-glutamine + ATP + H2O = L-asparagine + L-glutamate + AMP + diphosphate + H(+) [RHEA:12228]
